Xylan degradation in Cohnella fermenti

Class: Glycan degradation. Proteins placed by automatic annotation (unreviewed entries).

Other members. Genes: E6C55_26700 (A0A4S4BK19), E6C55_20200 (A0A4S4BTE1), E6C55_16190 (A0A4S4BTE4)
